Peroxisome - Sphaerobacter thermophilus
KEGG pathway sti04146
Organism: Sphaerobacter thermophilus (Prokaryotes > Bacteria > Thermomicrobiota > Sphaerobacter)
Derived from the reference map by orthology, which does not show that the pathway is active here.
Class: Cellular Processes > Transport and catabolism

Peroxisomes are essential organelles that play a key role in redox signalling and lipid homeostasis. They contribute to many crucial metabolic processes such as fatty acid oxidation, biosynthesis of ether lipids and free radical detoxification. The biogenesis of peroxisomes starts with the early peroxins PEX3, PEX16 and PEX19 and proceeds via several steps. The import of membrane proteins into peroxisomes needs PEX19 for recognition, targeting and insertion via docking at PEX3. Matrix proteins in the cytosol are recognized by peroxisomal targeting signals (PTS) and transported to the docking complex at the peroxisomal membrane. Peroxisomes' deficiencies lead to severe and often fatal inherited peroxisomal disorders (PD). PDs are usually classified in two groups. The first group is disorders of peroxisome biogenesis which include Zellweger syndrome, and the second group is single peroxisomal enzyme deficiencies.

Genes:
* Sthe_3006: AMP-dependent synthetase and ligase [K01897; EC 6.2.1.3]
* Sthe_1825: Superoxide dismutase [K04564; EC 1.15.1.1]
